One subsystem of EMBL GEMs Collinsella bouchesdurhonensis Marseille P3296, a genome-scale metabolic model of Collinsella bouchesdurhonensis Marseille P3296: 3 reactions and 4 genes.
The model file names no subsystems; reactions are grouped by the subsystem or pathway that their identifiers have in BiGG, VMH, KEGG or MetaCyc, so a group may be only a fragment of its pathway.

- 2 Fe3+ [extracellular space] + Ubiquinol [cytosol] => 2 Fe2+ [extracellular space] + 2 H+ [extracellular space] + Ubiquinone [cytosol]. Quinon:iron(III) oxidoreductase, no gene assigned.
- FADH2 + 2 NAD+ + Ferredoxin (reduced form 4:2) <=> FAD + 2 NADH + Ferredoxin (oxidized form 4:2) in the cytosol. NAD:FAD oxidoreductase, encoded by BQ9843_RS00195 [WP_075843412_1] and BQ9843_RS00200 [WP_075843413_1].
- 3 H+ [cytosol] + NADH [cytosol] + Ubiquinone [cytosol] => NAD+ [cytosol] + 2 H+ [extracellular space] + Ubiquinol [cytosol]. NADH dehydrogenase, encoded by WP_075843462.1 or BQ9843_RS04165 [WP_075843990_1].

Genes: BQ9843_RS00195, BQ9843_RS00200, WP_075843462.1, BQ9843_RS04165

Subsystem: Energy Metabolism